Organism: Schrenkiella parvula
Source: MapMan bin assignment (PLAZA 5.0)

Genes assigned to this bin (2):
- Sp3g08150
- Sp6g39440

MapMan bin: Nucleotide metabolism > purines > salvage pathway > adenosine kinase
Identifier: 6.1.3.3
Parent bin: Nucleotide metabolism > purines > salvage pathway
